UDP-alpha-D-glucuronate biosynthesis in Runella slithyformis DSM 19594

Class: Nucleotide-sugar biosynthesis. Proteins placed by automatic annotation (unreviewed entries).

Sub-pathway: UDP-alpha-D-glucuronate from UDP-alpha-D-glucose
Step 1 of 1: UDP-glucose 6-dehydrogenase (EC 1.1.1.22). Genes: Runsl_3189 (A0A7U3ZM24)
  UDP-alpha-D-glucose + 2 NAD(+) + H2O = UDP-alpha-D-glucuronate + 2 NADH + 3 H(+) [RHEA:23596]
